Organism: Chryseobacterium piscium. Proteins placed by automatic annotation (unreviewed entries).

Member: 6-carboxytetrahydropterin synthase (EC 4.1.2.50). Genes: DRF62_08455 (A0A3D9BMR2)
  7,8-dihydroneopterin 3'-triphosphate + H2O = 6-carboxy-5,6,7,8-tetrahydropterin + triphosphate + acetaldehyde + 2 H(+) [RHEA:27966]
Member: 7-carboxy-7-deazaguanine synthase (EC 4.3.99.3). Genes: queE (DRF62_04880, A0A3D9BR57)
  6-carboxy-5,6,7,8-tetrahydropterin + H(+) = 7-carboxy-7-carbaguanine + NH4(+) [RHEA:27974]

Pathway: 7-cyano-7-deazaguanine biosynthesis (purine metabolism) in Chryseobacterium piscium.
